A KEGG organism pathway
Organism: Oncorhynchus clarkii lewisi (westslope cutthroat trout) (Eukaryotes > Animals > Fishes > other Teleostei)
Genes are placed on KEGG's reference pathway by orthology. The organism may not use every step.

[Interactions and regulation (reference wiring, genes placed by orthology)]
- cubn binds amn.
- Cyanocobalamin/Methylcobalamin/Cobamide coenzyme binds cubn.
- Cyanocobalamin/Methylcobalamin/Cobamide coenzyme binds mmachc.

[Genes]
- 139374146: lecithin retinol acyltransferase-like [K00678; EC 2.3.1.135]
- 139374147: lecithin retinol acyltransferase-like [K00678; EC 2.3.1.135]
- lratb.1 (139379514): lecithin retinol acyltransferase [K00678; EC 2.3.1.135]
- 139417074: lecithin retinol acyltransferase-like [K00678; EC 2.3.1.135]
- 139417075: lecithin retinol acyltransferase-like [K00678; EC 2.3.1.135]
- 139419688: lecithin retinol acyltransferase-like [K00678; EC 2.3.1.135]
- btd (139392389): biotinidase [K01435; EC 3.5.1.12]
- 139365254: multidrug resistance-associated protein 1-like [K05665; EC 7.6.2.3]
- 139370658: multidrug resistance-associated protein 1-like [K05665; EC 7.6.2.3]
- 139421659: multidrug resistance-associated protein 1-like [K05665; EC 7.6.2.3]
- 139421667: multidrug resistance-associated protein 1-like isoform X1 [K05665; EC 7.6.2.3]
- 139421772: multidrug resistance-associated protein 1-like [K05665; EC 7.6.2.3]
- 139424103: multidrug resistance-associated protein 1-like [K05665; EC 7.6.2.3]
- 139424507: multidrug resistance-associated protein 1-like [K05665; EC 7.6.2.3]
- 139396596: lysosomal cobalamin transporter ABCD4-like isoform X1 [K05678; EC 7.6.2.8]
- 139396825: lysosomal cobalamin transporter ABCD4-like [K05678; EC 7.6.2.8]
- 139379958: apolipoprotein A-IV-like [K08760]
- apoba (139384217): apolipoprotein B [K14462]
- slc23a4 (139416271): xan_ur_permease domain-containing protein [K14611]
- 139420848: LOW QUALITY PROTEIN: solute carrier family 23 member 1-like [K14611]
- 139374464: LOW QUALITY PROTEIN: proton-coupled folate transporter [K14613]
- cubn (139420386): cubilin [K14616]
- mmachc (139410194): cyanocobalamin reductase / alkylcobalamin dealkylase [K14618; EC 1.16.1.6, 2.5.1.151]
- 139407858: phospholipase B1, membrane-associated-like [K14621; EC 3.1.1.4, 3.1.1.5]
- 139415298: phospholipase B1, membrane-associated-like [K14621; EC 3.1.1.4, 3.1.1.5]
- 139415629: phospholipase B1, membrane-associated isoform X1 [K14621; EC 3.1.1.4, 3.1.1.5]
- amn (139365178): protein amnionless [K18259]

This pathway is Vitamin digestion and absorption - Oncorhynchus clarkii lewisi (westslope cutthroat trout).
KEGG pathway ocla04977
Class: Organismal Systems > Digestive system

Vitamins are a diverse and chemically unrelated group of organic substances that share a common feature of being essential for normal health and well-being. They catalyze numerous biochemical reactions. Because humans and other mammals cannot synthesize these compounds (except for some synthesis of niacin), they must obtain them from exogenous sources via intestinal absorption. Vitamins are classified based on their solubility in water or fat. Most of the water-soluble vitamins are transported across the small intestinal membrane by carrier-mediated mechanisms, but vitamin B12, cobalamin, is transported by a receptor-mediated mechanism. Intestinal absorption of fat-soluble vitamins requires all of the processes needed for fat absorption. After digestion, these vitamins and the products of pancreatic hydrolysis of triglycerides (TG) are emulsified by bile salts to form mixed micelles which are taken up by intestinal enterocytes and incorporated into chylomicrons (CM). CM are then secreted into the lymphatic system, and finally moves into the plasma.
